Organism: Caballeronia insecticola. Proteins placed by automatic annotation (unreviewed entries).

Member: cytochrome-c oxidase (EC 7.1.1.9). Genes: BRPE64_ACDS02070 (R4WSU6), BRPE64_ACDS07280 (R4WX38)
  4 Fe(II)-[cytochrome c] + O2 + 8 H(+)(in) = 4 Fe(III)-[cytochrome c] + 2 H2O + 4 H(+)(out) [RHEA:11436]

Pathway: oxidative phosphorylation (energy metabolism) in Caballeronia insecticola.
